Organism: Alkaliphilus peptidifermentans DSM 18978. Proteins placed by automatic annotation (unreviewed entries).

Sub-pathway: CTP from cytidine
Step 1 of 3: uridine/cytidine kinase (EC 2.7.1.48). Genes: udk (SAMN03080606_03384, A0A1G5KCG4)
  uridine + ATP = UMP + ADP + H(+) [RHEA:16825]
  cytidine + ATP = CMP + ADP + H(+) [RHEA:24674]

Pathway: CTP biosynthesis via salvage pathway (pyrimidine metabolism) in Alkaliphilus peptidifermentans DSM 18978.
